# beta-Alanine metabolism - Chlorobium phaeobacteroides BS1
KEGG pathway cpb00410
Organism: Chlorobium phaeobacteroides BS1 (Prokaryotes > Bacteria > Chlorobiota > Chlorobium)
Genes are placed on KEGG's reference pathway by orthology. The organism may not use every step.
Class: Metabolism > Metabolism of other amino acids

[Reactions]
- beta-Alanine => Pantothenate. ATP + (R)-Pantoate + beta-Alanine <=> AMP + Diphosphate + Pantothenate (R02473, EC 6.3.2.1). Catalysed by pantoate--beta-alanine ligase: Cphamn1_0553.
- L-Aspartate => beta-Alanine. L-Aspartate <=> beta-Alanine + CO2 (R00489, EC 4.1.1.11). Catalysed by aspartate 1-decarboxylase: Cphamn1_0412.
- 3-Aminopropanal => beta-Alanine. 3-Aminopropanal + NAD+ + H2O <=> beta-Alanine + NADH + H+ (R00904, EC 1.2.1.3). Catalysed by aldehyde dehydrogenase (NAD+): Cphamn1_2121.
- 4-Aminobutyraldehyde => 4-Aminobutanoate. 4-Aminobutyraldehyde + NAD+ + H2O <=> 4-Aminobutanoate + NADH + H+ (R02549, EC 1.2.1.3). Catalysed by aldehyde dehydrogenase (NAD+): Cphamn1_2121.
